MapMan bin: Cell cycle organisation > mitosis and meiosis > meiotic recombination > meiotic crossover > class I interference-sensitive crossover pathway > transverse filament protein of synaptonemal complex (ZYP1/ZIP1)
Species: Sorghum bicolor
Database: MapMan bin assignment (PLAZA 5.0)
Identifier: 13.3.5.5.1.3
Parent bin: Cell cycle organisation > mitosis and meiosis > meiotic recombination > meiotic crossover > class I interference-sensitive crossover pathway

Genes assigned to this bin (3):
- LOC8075866 (synaptonemal complex protein ZEP1)
- LOC110436384 (synaptonemal complex protein ZEP1-like)
- Sobic.001G415800
